RNA processing > organelle machinery > pre-mRNA splicing > plastidial RNA splicing > group-II intron splicing > splicing factor (WSL4)
Oryza sativa Kitaake, MapMan bin assignment (PLAZA 5.0)

Identifier: 16.11.4.1.1.11
Parent bin: RNA processing > organelle machinery > pre-mRNA splicing > plastidial RNA splicing > group-II intron splicing

Genes assigned to this bin (1):
- OsKitaake02g213000
